EMBL GEMs Jonesia denitrificans DSM 20603: Galactose metabolism
Organism: Jonesia denitrificans DSM 20603
6 reactions and 3 genes.
The model file names no subsystems; reactions are grouped by the subsystem or pathway that their identifiers have in BiGG, VMH, KEGG or MetaCyc, so a group may be only a fragment of its pathway.

1. 6-phospho-beta-galactosidase
   H2O + Lactose-6-phosphate → D-Glucose + D-Galactose 6-phosphate  (cytosol)
   Genes: WP_015772150.1

2. Galactose-6-phosphate isomerase
   D-Galactose 6-phosphate ⇌ D-Tagatose 6-phosphate  (cytosol)

3. Galactose 1 phosphate uridylyltransferase, EC 2.7.7.64
   Alpha-D-Galactose 1-phosphate + H+ + UTP ⇌ Diphosphate + UDPgalactose  (cytosol)
   Genes: WP_015772477.1

4. Raffinose galactohydrolase, EC 3.2.1.22
   H2O + Raffinose → D-Galactose + Sucrose  (cytosol)
   Genes: WP_041288574.1

5. Beta-glucuronidase (tryptophanyl)
   H2O + Tryptophanyl-beta-D-glucuronide → D-Glucuronate + H+ + L-Tryptophan  (cytosol)

6. Glucuronosyltransferase (tryptophanyl)
   L-Tryptophan + UDP-D-glucuronate ⇌ UDP + Tryptophanyl-beta-D-glucuronide  (cytosol)